1,4-dihydroxy-2-naphthoate biosynthesis in Flagellimonas pacifica

Class: Quinol/quinone metabolism. Proteins placed by automatic annotation (unreviewed entries).

Sub-pathway: 1,4-dihydroxy-2-naphthoate from chorismate
Step 2 of 7: 2-succinyl-5-enolpyruvyl-6-hydroxy-3-cyclohexene-1-carboxylic-acid synthase (EC 2.2.1.9). Genes: menD (SAMN06265377_1560, A0A285MT97)
  isochorismate + 2-oxoglutarate + H(+) = 5-enolpyruvoyl-6-hydroxy-2-succinyl-cyclohex-3-ene-1-carboxylate + CO2 [RHEA:25593]
Step 6 of 7: 1,4-dihydroxy-2-naphthoyl-CoA synthase (EC 4.1.3.36). Genes: menB (SAMN06265377_1706, A0A285MRT1)
  2-succinylbenzoyl-CoA + H(+) = 1,4-dihydroxy-2-naphthoyl-CoA + H2O [RHEA:26562]
